# Cysteine and methionine metabolism - Mycobacteroides salmoniphilum
KEGG pathway msal00270
Organism: Mycobacteroides salmoniphilum (Prokaryotes > Bacteria > Actinomycetota > Mycobacteroides)
The steps and any description are KEGG's general ones. This genome's genes are matched to them by orthology.
Class: Metabolism > Amino acid metabolism

Cysteine and methionine are sulfur-containing amino acids. Cysteine is synthesized from serine through different pathways in different organism groups. In bacteria and plants, cysteine is converted from serine (via acetylserine) by transfer of hydrogen sulfide. In animals, methionine-derived homocysteine is used as sulfur source and its condensation product with serine (cystathionine) is converted to cysteine. Cysteine is metabolized to pyruvate in multiple routes. Methionine is an essential amino acid, which animals cannot synthesize. In bacteria and plants, methionine is synthesized from aspartate. S-Adenosylmethionine (SAM), synthesized from methionine and ATP, is a methyl group donor in many important transfer reactions including DNA methylation for regulation of gene expression. SAM may also be used to regenerate methionine in the methionine salvage pathway.

Methionine degradation (module M00035, complete in this genome):
1) L-Methionine => S-Adenosyl-L-methionine. Orthophosphate + Diphosphate + S-Adenosyl-L-methionine <=> ATP + L-Methionine + H2O (R00177, EC 2.5.1.6). Catalysed by S-adenosylmethionine synthetase: metK (DSM43276_02517).
2) S-Adenosyl-L-methionine => S-Adenosyl-L-homocysteine. S-Adenosyl-L-methionine + DNA cytosine <=> S-Adenosyl-L-homocysteine + 5-Methylcytosine in DNA (R04858, EC 2.1.1.37). Catalysed by DNA (cytosine-5)-methyltransferase 1: ydiO (DSM43276_00884).
3) S-Adenosyl-L-homocysteine => L-Homocysteine. S-Adenosyl-L-homocysteine + H2O <=> Adenosine + L-Homocysteine (R00192, EC 3.13.2.1). Catalysed by adenosylhomocysteinase: ahcY (DSM43276_03392).
4) L-Serine + L-Homocysteine => L-Cystathionine. L-Serine + L-Homocysteine <=> L-Cystathionine + H2O (R01290, EC 4.2.1.22). Catalysed by cystathionine beta-synthase: cbs (DSM43276_01063).

Methionine biosynthesis, aspartate => homoserine => methionine (module M00017, partly present):
1) L-Aspartate => 4-Phospho-L-aspartate. ATP + L-Aspartate <=> ADP + 4-Phospho-L-aspartate (R00480, EC 2.7.2.4). Catalysed by aspartate kinase: ask (DSM43276_00292).
2) 4-Phospho-L-aspartate => L-Aspartate 4-semialdehyde. L-Aspartate 4-semialdehyde + Orthophosphate + NADP+ <=> 4-Phospho-L-aspartate + NADPH + H+ (R02291, EC 1.2.1.11). Catalysed by aspartate-semialdehyde dehydrogenase: asd (DSM43276_00293).
3) L-Aspartate 4-semialdehyde <=> L-Homoserine. L-Homoserine + NAD+ <=> L-Aspartate 4-semialdehyde + NADH + H+ (R01773, EC 1.1.1.3). Catalysed by homoserine dehydrogenase: hom (DSM43276_01295). Alternatively: L-Homoserine + NADP+ <=> L-Aspartate 4-semialdehyde + NADPH + H+ (R01775, EC 1.1.1.3). Catalysed by homoserine dehydrogenase: hom.
4) L-Homoserine <=> O-Succinyl-L-homoserine. Succinyl-CoA + L-Homoserine <=> CoA + O-Succinyl-L-homoserine (R01777, EC 2.3.1.46). Catalysed by homoserine O-acetyltransferase/O-succinyltransferase: metX (DSM43276_03485).
5) O-Succinyl-L-homoserine => L-Cystathionine. O-Succinyl-L-homoserine + L-Cysteine <=> L-Cystathionine + Succinate (R03260, EC 2.5.1.48). Catalysed by cystathionine gamma-synthase: metB (DSM43276_01065).
6) From the product of step 3: L-Homoserine => O-Phospho-L-homoserine. ATP + L-Homoserine <=> ADP + O-Phospho-L-homoserine (R01771, EC 2.7.1.39). Catalysed by homoserine kinase: thrB_2 (DSM43276_01297).
7) O-Phospho-L-homoserine => L-Cystathionine. Reaction R13363. No gene is listed for this step.
8) L-Cystathionine => L-Homocysteine. Reaction R01286. No gene is listed for this step.
9) L-Homocysteine => L-Methionine. 5-Methyltetrahydrofolate + L-Homocysteine <=> Tetrahydrofolate + L-Methionine (R00946, EC 2.1.1.13). Catalysed by 5-methyltetrahydrofolate--homocysteine methyltransferase: metH (DSM43276_01843). Alternatively: 5-Methyltetrahydropteroyltri-L-glutamate + L-Homocysteine <=> Tetrahydropteroyltri-L-glutamate + L-Methionine (R04405, EC 2.1.1.14). Catalysed by 5-methyltetrahydropteroyltriglutamate--homocysteine methyltransferase: metE (DSM43276_04454).

Further reactions:
  5'-Methylthioadenosine => S-Methyl-5-thio-D-ribose 1-phosphate. 5'-Methylthioadenosine + Orthophosphate <=> Adenine + S-Methyl-5-thio-D-ribose 1-phosphate (R01402, EC 2.4.2.28). Catalysed by 5'-methylthioadenosine phosphorylase: mtnP (DSM43276_03768); purine-nucleoside/S-methyl-5'-thioadenosine phosphorylase / adenosine deaminase: yfiH (DSM43276_01803).
  L-Cystathionine <=> L-Cysteine. L-Cystathionine + H2O <=> L-Cysteine + Ammonia + 2-Oxobutanoate (R01001, EC 4.4.1.1). Catalysed by cystathionine gamma-lyase: metC (DSM43276_03082).
  O-Acetyl-L-serine + Hydrogen sulfide => L-Cysteine. O-Acetyl-L-serine + Hydrogen sulfide <=> L-Cysteine + Acetate (R00897, EC 2.5.1.47). Catalysed by cysteine synthase: sbnA_1 (DSM43276_00357).
  Methanethiol => L-Methionine. O-Acetyl-L-homoserine + Methanethiol <=> L-Methionine + Acetate (R00651, EC 2.5.1.49). Catalysed by O-acetylhomoserine (thiol)-lyase: mdeA (DSM43276_03484).
  L-Homoserine => O-Acetyl-L-homoserine. Acetyl-CoA + L-Homoserine <=> CoA + O-Acetyl-L-homoserine (R01776, EC 2.3.1.31). Catalysed by homoserine O-acetyltransferase/O-succinyltransferase: metX.
  O-Acetyl-L-homoserine => L-Homocysteine. O-Acetyl-L-homoserine + Hydrogen sulfide <=> L-Homocysteine + Acetate (R01287, EC 2.5.1.49). Catalysed by O-acetylhomoserine (thiol)-lyase: mdeA.
  O-Acetyl-L-homoserine => L-Homocysteine. O-Acetyl-L-homoserine + Thiosulfate + Thioredoxin + H+ <=> L-Homocysteine + Sulfite + Thioredoxin disulfide + Acetate (R02026). Catalysed by cystathionine gamma-synthase: metB; O-acetylhomoserine (thiol)-lyase: mdeA.
  O-Acetyl-L-homoserine => L-Cystathionine. O-Acetyl-L-homoserine + L-Cysteine <=> L-Cystathionine + Acetate (R03217, EC 2.5.1.48). Catalysed by cystathionine gamma-synthase: metB.
  O-Succinyl-L-homoserine => 2-Oxobutanoate. O-Succinyl-L-homoserine + H2O <=> 2-Oxobutanoate + Succinate + Ammonia (R00999, EC 2.5.1.48). Catalysed by cystathionine gamma-synthase: metB.
  2-Oxobutanoate <=> (S)-2-Aminobutanoate. (S)-2-Aminobutanoate + 2-Oxoglutarate <=> 2-Oxobutanoate + L-Glutamate (R10991, EC 2.6.1.42). Catalysed by branched-chain amino acid aminotransferase: ilvE (DSM43276_01744).
  (S)-2-Aminobutanoate => gamma-L-Glutamyl-L-2-aminobutyrate. ATP + L-Glutamate + (S)-2-Aminobutanoate <=> ADP + Orthophosphate + gamma-L-Glutamyl-L-2-aminobutyrate (R10993, EC 6.3.2.2). Catalysed by glutamate---cysteine ligase: gshA (DSM43276_00319).
  O-Succinyl-L-homoserine => L-Homocysteine. O-Succinyl-L-homoserine + Hydrogen sulfide <=> L-Homocysteine + Succinate (R01288, EC 2.5.1.48, 2.5.1.-). Catalysed by cystathionine gamma-synthase: metB; O-succinylhomoserine sulfhydrylase: metZ (DSM43276_04130).
  L-Cysteine <=> Pyruvate. L-Cysteine + H2O <=> Hydrogen sulfide + Pyruvate + Ammonia (R00782, EC 4.4.1.1, 4.4.1.28). Catalysed by cystathionine gamma-lyase: metC; L-cysteine desulfidase: sbnA_1.
  Mercaptopyruvate => Pyruvate. Mercaptopyruvate + Thioredoxin <=> Hydrogen sulfide + Pyruvate + Thioredoxin disulfide (R03105, EC 2.8.1.2). Catalysed by thiosulfate/3-mercaptopyruvate sulfurtransferase: sseA_1 (DSM43276_00061), DSM43276_00659, sseA_2 (DSM43276_03436).
  L-Cystine => Thiocysteine. L-Cystine + H2O <=> Pyruvate + Ammonia + Thiocysteine (R02408, EC 4.4.1.1). Catalysed by cystathionine gamma-lyase: metC.
  O-Phospho-L-serine <=> 3-Phosphonooxypyruvate. O-Phospho-L-serine + 2-Oxoglutarate <=> 3-Phosphonooxypyruvate + L-Glutamate (R04173, EC 2.6.1.52). Catalysed by phosphoserine aminotransferase: serC (DSM43276_00761).
  3-Phosphonooxypyruvate <=> 3-Phospho-D-glycerate. 3-Phospho-D-glycerate + NAD+ <=> 3-Phosphonooxypyruvate + NADH + H+ (R01513, EC 1.1.1.95). Catalysed by D-3-phosphoglycerate dehydrogenase / 2-oxoglutarate reductase: serA_1 (DSM43276_03101).
  O-Phospho-L-serine => L-Cysteine. O-Phospho-L-serine + Hydrogen sulfide <=> L-Cysteine + Orthophosphate (R07274, EC 2.5.1.47). Catalysed by cysteine synthase: sbnA_1.
  O-Phospho-L-serine => S-Sulfo-L-cysteine. O-Phospho-L-serine + Thiosulfate <=> S-Sulfo-L-cysteine + Orthophosphate (R12092, EC 2.8.5.1). Catalysed by S-sulfo-L-cysteine synthase (3-phospho-L-serine-dependent): sbnA_2 (DSM43276_01140).
  1-Aminocyclopropane-1-carboxylate => 2-Oxobutanoate. 1-Aminocyclopropane-1-carboxylate + H2O <=> 2-Oxobutanoate + Ammonia (R00997, EC 3.5.99.7). Catalysed by 1-aminocyclopropane-1-carboxylate deaminase: acdS (DSM43276_01566).

Modules complete in this genome:
  Methionine degradation (M00035)
  Cysteine biosynthesis, homocysteine + serine => cysteine (M00338)
